A KEGG organism pathway
Organism: Theobroma cacao (cacao) (Eukaryotes > Plants > Eudicots > Mallow family)
Projected from a reference pathway through KEGG orthologs, so not all of it need apply to this organism.

Genes
18600465: luminal-binding protein 5 [K09490; EC 5.6.1.10]
18606752: luminal-binding protein 5 [K09490; EC 5.6.1.10]
GCN2 (18602492): eIF-2-alpha kinase GCN2 [K16196; EC 2.7.11.1]
18597160: autophagy-related protein 8C [K08341]
ATG8F (18606282): autophagy-related protein 8f [K08341]
18610109: autophagy-related protein 8A [K08341]
APG8H (18613781): autophagy-related protein 8i [K08341]
18614353: autophagy-related protein 8f [K08341]
18593230: heat shock cognate protein 80 [K04079]
18605634: heat shock protein 83 [K04079]
18606583: heat shock protein 83 [K04079]
18605434: uncharacterized LOC18605434 [K23010; EC 3.4.24.-]
LON1 (18600571): lon protease homolog 1, mitochondrial [K08675; EC 3.4.21.53]
18606432: eukaryotic translation initiation factor 2 subunit alpha [K03237]
18598790: eukaryotic translation initiation factor 2 subunit beta [K03238]
18603523: eukaryotic translation initiation factor 2 subunit gamma [K03242]
18596306: translation initiation factor eIF-2B subunit alpha [K03239]
18587323: translation initiation factor eIF-2B subunit beta [K03754]
18590017: translation initiation factor eIF-2B subunit gamma [K03241]
18602101: translation initiation factor eIF-2B subunit delta [K03680]
18604048: translation initiation factor eIF-2B subunit delta [K03680]
18599906: translation initiation factor eIF-2B subunit epsilon [K03240]
trnfM-CAU (9978107): tRNA-Met [K14230]
trnM-CAU (9978121): tRNA-Met [K14230]
trnI-CAU (9978161): tRNA-Ile [K14230]
trnI-CAU (9978201): tRNA-Ile [K14230]
TOPP4 (18586006): serine/threonine-protein phosphatase PP1 isozyme 4 [K06269; EC 3.1.3.16]
18590611: serine/threonine-protein phosphatase PP1 isozyme 2 [K06269; EC 3.1.3.16]
18600080: serine/threonine-protein phosphatase PP1 [K06269; EC 3.1.3.16]
TOPP8 (18600490): serine/threonine-protein phosphatase PP1 [K06269; EC 3.1.3.16]
18601297: serine/threonine-protein phosphatase PP1 isozyme 1 [K06269; EC 3.1.3.16]
18603210: serine/threonine-protein phosphatase PP1 isozyme 2 [K06269; EC 3.1.3.16]
TOPP3 (18606598): serine/threonine-protein phosphatase PP1 [K06269; EC 3.1.3.16]
MTHSC70-2 (18607986): heat shock 70 kDa protein, mitochondrial [K04043]
18611402: heat shock 70 kDa protein, mitochondrial [K04043]
18589532: chaperonin 60 subunit beta 2, chloroplastic [K04077; EC 5.6.1.7]
CPN60A (18590929): ruBisCO large subunit-binding protein subunit alpha [K04077; EC 5.6.1.7]
18595992: ruBisCO large subunit-binding protein subunit beta, chloroplastic [K04077; EC 5.6.1.7]
HSP60-3A (18596150): chaperonin CPN60-like 2, mitochondrial [K04077; EC 5.6.1.7]
HSP60 (18602827): chaperonin CPN60-2, mitochondrial [K04077; EC 5.6.1.7]
CPN60ALPHA2 (18607056): chaperonin 60 subunit alpha 2, chloroplastic [K04077; EC 5.6.1.7]
CPN60BETA4 (18610133): chaperonin 60 subunit beta 4, chloroplastic [K04077; EC 5.6.1.7]
18612864: chaperonin CPN60-2, mitochondrial [K04077; EC 5.6.1.7]
TOR (18608126): serine/threonine-protein kinase TOR [K07203; EC 2.7.11.1]
RAPTOR1 (18602269): regulatory-associated protein of TOR 1 [K07204]
LOC18599020 (18599020): protein LST8 homolog [K08266]
EMB2423 (18605042): telomere length regulation protein TEL2 homolog [K11137]
18594747: uncharacterized LOC18594747 [K20403]

Name of this pathway: Integrated stress response (ISR) signaling pathway - Theobroma cacao (cacao)
KEGG pathway tcc04156
Class: Cellular Processes > Cell growth and death
